A KEGG organism pathway
Organism: Arcanobacterium canis (Prokaryotes > Bacteria > Actinomycetota > Arcanobacterium)
Genes are placed on KEGG's reference pathway by orthology. The organism may not use every step.

Interactions and regulation (reference wiring, genes placed by orthology):
* Key: -> activation, -| inhibition, => induced expression, =| repressed expression, --- binding, -+- dissociation, ..> indirect effect, -/- lost interaction, ... state change.
* P7079_03805 [moaD] --- P7079_03815 [moeZR]

Genes:
* moaA (P7079_03800): GTP 3',8-cyclase MoaA [K03639; EC 4.1.99.22]
* P7079_03805: MoaD/ThiS family protein [K03636]
* P7079_03815: HesA/MoeB/ThiF family protein [K21147; EC 2.7.7.80, 2.7.7.-, 2.8.1.11, 2.8.1.-]
* moaC (P7079_03825): cyclic pyranopterin monophosphate synthase MoaC [K03637; EC 4.6.1.17]

Compounds on the reference map, across all species:
S-Adenosyl-L-methionine; L-Alanine; GTP; L-Cysteine; Thiamine; tRNA uridine; O-Acetyl-L-serine; Molybdopterin; tRNA containing 2-thiouridine; Molybdoenzyme molybdenum cofactor; Precursor Z

This pathway is Sulfur relay system - Arcanobacterium canis.
KEGG pathway acas04122
Class: Genetic Information Processing > Folding, sorting and degradation

Ubiquitin and ubiquitin-like proteins (Ubls) are signalling messengers that control many cellular functions, such as cell proliferation, apoptosis, and DNA repair. It is suggested that Ub-protein modification evolved from prokaryotic sulfurtransfer systems. Molybdenum cofactor (Moco) and thiamin are sulfur-containing cofactors whose biosynthesis includes a key sulfur transfer step that uses unique sulfur carrier proteins, MoaD and ThiS. Ubiquitin, MoaD, and ThiS are all structurally related proteins whose C-termini are activated through adenylation by homologous E1-like enzymes. s2T biosynthesis may share similar chemistry with Moco and thiamin synthesis. In Saccharomyces cerevisiae, Urm1 and Uba4 function as part of a ubl protein conjugation system, though they have sequence homology to bacterial sulfur-transfer enzymes and the ability to function in sulfur transfer.

Related pathways:
* Cysteine and methionine metabolism; Thiamine metabolism; Folate biosynthesis
